Organism: Oceanobacillus picturae. Proteins placed by automatic annotation (unreviewed entries).

Sub-pathway: D-glyceraldehyde 3-phosphate and acetaldehyde from 2-deoxy-alpha-D-ribose 1-phosphate
Step 2 of 2: deoxyribose-phosphate aldolase (EC 4.1.2.4). Genes: deoC2 (BN988_00296, W9B558)
  2-deoxy-D-ribose 5-phosphate = D-glyceraldehyde 3-phosphate + acetaldehyde [RHEA:12821]

Pathway: 2-deoxy-D-ribose 1-phosphate degradation (carbohydrate degradation) in Oceanobacillus picturae.
